A KEGG organism pathway
Organism: Janthinobacterium agaricidamnosum (Prokaryotes > Bacteria > Betaproteobacteria > Janthinobacterium)
The steps and any description are KEGG's general ones. This genome's genes are matched to them by orthology.

[Genes]
  dnaQ (GJA_2269): DNA polymerase III, epsilon subunit [K02342; EC 2.7.7.7]
  GJA_2699: exonuclease, DNA polymerase III, epsilon subunit family domain protein [K02342; EC 2.7.7.7]
  dnaE (GJA_949): DNA polymerase III subunit alpha [K02337; EC 2.7.7.7]
  dnaX (GJA_3794): DNA polymerase III, subunits gamma and tau [K02343; EC 2.7.7.7]
  holB (GJA_2443): DNA polymerase III, delta' subunit [K02341; EC 2.7.7.7]
  holA (GJA_406): DNA polymerase III, delta subunit [K02340; EC 2.7.7.7]
  GJA_1096: DNA polymerase III chi subunit, HolC family protein [K02339; EC 2.7.7.7]
  dnaN (GJA_221): DNA polymerase III, beta subunit [K02338; EC 2.7.7.7]
  dnaB (GJA_3520): replicative DNA helicase [K02314; EC 5.6.2.3]
  dnaB (GJA_3595): replicative DNA helicase [K02314; EC 5.6.2.3]
  dnaG (GJA_889): DNA primase [K02316; EC 2.7.7.101]
  ssb (GJA_133): single-strand binding family protein [K03111]
  GJA_1992: RNase H family protein [K03469; EC 3.1.26.4]
  GJA_2268: RNase H family protein [K03469; EC 3.1.26.4]
  rnhB (GJA_2787): ribonuclease HII [K03470; EC 3.1.26.4]
  polA (GJA_4565): DNA polymerase I family protein [K02335; EC 2.7.7.7]
  ligA (GJA_2813): DNA ligase, NAD-dependent [K01972; EC 6.5.1.2]

Name of this pathway: DNA replication - Janthinobacterium agaricidamnosum
KEGG pathway jag03030
Class: Genetic Information Processing > Replication and repair
